Glycerophospholipid metabolism in Chlorobium phaeobacteroides BS1 (part 2 of 2)
Subsystem of AGORA2 Chlorobium phaeobacteroides BS1, a genome-scale metabolic model of Chlorobium phaeobacteroides BS1, version 2.01. It holds 158 reactions and 20 genes.

- CTP + H+ + 1,2-dianteisoheptadecanoyl-sn-glycerol 3-phosphate (14-methyl-hexadecanoyl, anteiso-C17) -> CDP-1,2-dianteisoheptadecanoylglycerol (14-methyl-hexadecanoyl, anteiso-C17) + Diphosphate in the cytosol. anteisoheptadecanoyl-phosphatidate cytidylyltransferase (EC 2.7.7.41), encoded by CPHAMN1_RS02020.
- CDP-1,2-dianteisoheptadecanoylglycerol (14-methyl-hexadecanoyl, anteiso-C17) + Glycerol 3-phosphate -> CMP + H+ + Phosphatidylglycerophosphate (14-methyl-hexadecanoyl, anteiso-C17) in the cytosol. anteisoheptadecanoyl-CDPdiacylglycerolsn-glycerol-3-phosphate 3-phosphatidyltransferase (EC 2.7.8.5), encoded by CPHAMN1_RS09125 or CPHAMN1_RS02755.
- H2O + Phosphatidylglycerophosphate (14-methyl-hexadecanoyl, anteiso-C17) -> Phosphatidylglycerol (14-methyl-hexadecanoyl, anteiso-C17) + phosphate in the cytosol. anteisoheptadecanoyl-Phosphatidylglycerophosphate phosphohydrolase (EC 3.1.3.27), encoded by CPHAMN1_RS09120 or CPHAMN1_RS08920.
- CDP-1,2-dianteisoheptadecanoylglycerol (14-methyl-hexadecanoyl, anteiso-C17) + L-serine -> CMP + H+ + Phosphatidylserine (14-methyl-hexadecanoyl, anteiso-C17) in the cytosol. anteisoheptadecanoyl-CDPdiacylglycerol-serine O-phosphatidyltransferase (EC 2.7.8.8), encoded by CPHAMN1_RS05005.
- H+ + Phosphatidylserine (14-methyl-hexadecanoyl, anteiso-C17) -> CO2 + Phosphatidylethanolamine (14-methyl-hexadecanoyl, anteiso-C17) in the cytosol. anteisoheptadecanoyl-phosphatidylserine decarboxylase (EC 4.1.1.65), encoded by CPHAMN1_RS02995 or CPHAMN1_RS07665 or CPHAMN1_RS06290.
- Glycerol 3-phosphate + H+ + fa1coa,Iso-C14:0 CoA Isotetradecanoyl-CoA -> 1-isotetradecanoyl-sn-glycerol 3-phosphate (12-methyl-tridecanoyl, iso-C14) + CoA in the cytosol. isotetradecanoyl-glycerol-3-phosphate O-acyltransferase (EC 2.3.1.15), encoded by CPHAMN1_RS12075 and CPHAMN1_RS00945.
- 1-isotetradecanoyl-sn-glycerol 3-phosphate (12-methyl-tridecanoyl, iso-C14) + fa1coa,Iso-C14:0 CoA Isotetradecanoyl-CoA -> CoA + H+ + 1,2-diisotetradecanoyl-sn-glycerol 3-phosphate (12-methyl-tridecanoyl, iso-C14) in the cytosol. isotetradecanoyl-1-acylglycerol-3-phosphate O-acyltransferase (EC 2.3.1.51), encoded by CPHAMN1_RS01485.
- CTP + H+ + 1,2-diisotetradecanoyl-sn-glycerol 3-phosphate (12-methyl-tridecanoyl, iso-C14) -> CDP-1,2-diisotetradecanoylglycerol (12-methyl-tridecanoyl, iso-C14) + Diphosphate in the cytosol. isotetradecanoyl-phosphatidate cytidylyltransferase (EC 2.7.7.41), encoded by CPHAMN1_RS02020.
- CDP-1,2-diisotetradecanoylglycerol (12-methyl-tridecanoyl, iso-C14) + Glycerol 3-phosphate -> CMP + H+ + Phosphatidylglycerophosphate (12-methyltridecanoyl, iso-C14) in the cytosol. isotetradecanoyl-CDPdiacylglycerolsn-glycerol-3-phosphate 3-phosphatidyltransferase (EC 2.7.8.5), encoded by CPHAMN1_RS09125 or CPHAMN1_RS02755.
- H2O + Phosphatidylglycerophosphate (12-methyltridecanoyl, iso-C14) -> Phosphatidylglycerol (12-methyltridecanoyl, iso-C14) + phosphate in the cytosol. isotetradecanoyl-Phosphatidylglycerophosphate phosphohydrolase (EC 3.1.3.27), encoded by CPHAMN1_RS09120 or CPHAMN1_RS08920.
- CDP-1,2-diisotetradecanoylglycerol (12-methyl-tridecanoyl, iso-C14) + L-serine -> CMP + H+ + Phosphatidylserine (12-methyl-tridecanoyl, iso-C14) in the cytosol. isotetradecanoyl-CDPdiacylglycerol-serine O-phosphatidyltransferase (EC 2.7.8.8), encoded by CPHAMN1_RS05005.
- H+ + Phosphatidylserine (12-methyl-tridecanoyl, iso-C14) -> CO2 + Phosphatidylethanolamine (12-methyl-tridecanoyl, iso-C14) in the cytosol. isotetradecanoyl-phosphatidylserine decarboxylase (EC 4.1.1.65), encoded by CPHAMN1_RS06290 or CPHAMN1_RS07665 or CPHAMN1_RS02995.
- Glycerol 3-phosphate + H+ + fa3coa,Iso-C15:0 CoA Isopentadecanoyl-CoA -> 1-isopentadecanoyl-sn-glycerol 3-phosphate (13-methyl-tetradecanoyl, iso-C15) + CoA in the cytosol. isopentadecanoyl-glycerol-3-phosphate O-acyltransferase (EC 2.3.1.15), encoded by CPHAMN1_RS12075 and CPHAMN1_RS00945.
- 1-isopentadecanoyl-sn-glycerol 3-phosphate (13-methyl-tetradecanoyl, iso-C15) + fa3coa,Iso-C15:0 CoA Isopentadecanoyl-CoA -> CoA + H+ + 1,2-diisopentadecanoyl-sn-glycerol 3-phosphate (13-methyl-tetradecanoyl, iso-C15) in the cytosol. isopentadecanoyl-1-acylglycerol-3-phosphate O-acyltransferase (EC 2.3.1.51), encoded by CPHAMN1_RS01485.
- CTP + H+ + 1,2-diisopentadecanoyl-sn-glycerol 3-phosphate (13-methyl-tetradecanoyl, iso-C15) -> CDP-1,2-diisopentadecanoylglycerol (13-methyl-tetradecanoyl, iso-C15) + Diphosphate in the cytosol. isopentadecanoyl-phosphatidate cytidylyltransferase (EC 2.7.7.41), encoded by CPHAMN1_RS02020.
- CDP-1,2-diisopentadecanoylglycerol (13-methyl-tetradecanoyl, iso-C15) + Glycerol 3-phosphate -> CMP + H+ + Phosphatidylglycerophosphate (13-methyltetradecanoyl, iso-C15) in the cytosol. isopentadecanoyl-CDPdiacylglycerolsn-glycerol-3-phosphate 3-phosphatidyltransferase (EC 2.7.8.5), encoded by CPHAMN1_RS09125 or CPHAMN1_RS02755.
- H2O + Phosphatidylglycerophosphate (13-methyltetradecanoyl, iso-C15) -> Phosphatidylglycerol (13-methyltetradecanoyl, iso-C15) + phosphate in the cytosol. isopentadecanoyl-Phosphatidylglycerophosphate phosphohydrolase (EC 3.1.3.27), encoded by CPHAMN1_RS09120 or CPHAMN1_RS08920.
- CDP-1,2-diisopentadecanoylglycerol (13-methyl-tetradecanoyl, iso-C15) + L-serine -> CMP + H+ + Phosphatidylserine (13-methyl-tetradecanoyl, iso-C15) in the cytosol. isopentadecanoyl-CDPdiacylglycerol-serine O-phosphatidyltransferase (EC 2.7.8.8), encoded by CPHAMN1_RS05005.
- H+ + Phosphatidylserine (13-methyl-tetradecanoyl, iso-C15) -> CO2 + Phosphatidylethanolamine (13-methyl-tetradecanoyl, iso-C15) in the cytosol. isopentadecanoyl-phosphatidylserine decarboxylase (EC 4.1.1.65), encoded by CPHAMN1_RS06290 or CPHAMN1_RS07665 or CPHAMN1_RS02995.
- Glycerol 3-phosphate + H+ + fa6coa,Iso-C16:0 CoA Isohexadecanoyl-CoA -> 1-isohexadecanoyl-sn-glycerol 3-phosphate (14-methyl-pentadecanoyl, iso-C16) + CoA in the cytosol. isohexadecanoyl-glycerol-3-phosphate O-acyltransferase (EC 2.3.1.15), encoded by CPHAMN1_RS12075 and CPHAMN1_RS00945.
- 1-isohexadecanoyl-sn-glycerol 3-phosphate (14-methyl-pentadecanoyl, iso-C16) + fa6coa,Iso-C16:0 CoA Isohexadecanoyl-CoA -> CoA + H+ + 1,2-diisohexadecanoyl-sn-glycerol 3-phosphate (14-methyl-pentadecanoyl, iso-C16) in the cytosol. isohexadecanoyl-1-acylglycerol-3-phosphate O-acyltransferase (EC 2.3.1.51), encoded by CPHAMN1_RS01485.
- CTP + H+ + 1,2-diisohexadecanoyl-sn-glycerol 3-phosphate (14-methyl-pentadecanoyl, iso-C16) -> CDP-1,2-diisohexadecanoylglycerol (14-methyl-pentadecanoyl, iso-C16) + Diphosphate in the cytosol. isohexadecanoyl-phosphatidate cytidylyltransferase (EC 2.7.7.41), encoded by CPHAMN1_RS02020.
- CDP-1,2-diisohexadecanoylglycerol (14-methyl-pentadecanoyl, iso-C16) + Glycerol 3-phosphate -> CMP + H+ + Phosphatidylglycerophosphate (14-methylpentadecanoyl, iso-C16) in the cytosol. isohexadecanoyl-CDPdiacylglycerolsn-glycerol-3-phosphate 3-phosphatidyltransferase (EC 2.7.8.5), encoded by CPHAMN1_RS09125 or CPHAMN1_RS02755.
- H2O + Phosphatidylglycerophosphate (14-methylpentadecanoyl, iso-C16) -> Phosphatidylglycerol (14-methylpentadecanoyl, iso-C16) + phosphate in the cytosol. isohexadecanoyl-Phosphatidylglycerophosphate phosphohydrolase (EC 3.1.3.27), encoded by CPHAMN1_RS09120 or CPHAMN1_RS08920.
- CDP-1,2-diisohexadecanoylglycerol (14-methyl-pentadecanoyl, iso-C16) + L-serine -> CMP + H+ + Phosphatidylserine (14-methyl-pentadecanoyl, iso-C16) in the cytosol. isohexadecanoyl-CDPdiacylglycerol-serine O-phosphatidyltransferase (EC 2.7.8.8), encoded by CPHAMN1_RS05005.
- H+ + Phosphatidylserine (14-methyl-pentadecanoyl, iso-C16) -> CO2 + Phosphatidylethanolamine (14-methyl-pentadecanoyl, iso-C16) in the cytosol. isohexadecanoyl-phosphatidylserine decarboxylase (EC 4.1.1.65), encoded by CPHAMN1_RS02995 or CPHAMN1_RS06290 or CPHAMN1_RS07665.
- Glycerol 3-phosphate + fa11coa, Iso-C17:0 CoA Isoheptadecanoyl-CoA -> 1-isoheptadecanoyl-sn-glycerol 3-phosphate (15-methyl-hexadecanoyl, iso-C17) + CoA in the cytosol. isoheptadecanoyl-glycerol-3-phosphate O-acyltransferase (EC 2.3.1.15), encoded by CPHAMN1_RS00945 and CPHAMN1_RS12075.
- 1-isoheptadecanoyl-sn-glycerol 3-phosphate (15-methyl-hexadecanoyl, iso-C17) + fa11coa, Iso-C17:0 CoA Isoheptadecanoyl-CoA -> CoA + 1,2-diisoheptadecanoyl-sn-glycerol 3-phosphate (15-methyl-hexadecanoyl, iso-C17) in the cytosol. isoheptadecanoyl-1-acylglycerol-3-phosphate O-acyltransferase (EC 2.3.1.51), encoded by CPHAMN1_RS01485.
- CTP + H+ + 1,2-diisoheptadecanoyl-sn-glycerol 3-phosphate (15-methyl-hexadecanoyl, iso-C17) -> CDP-1,2-diisoheptadecanoylglycerol (15-methyl-hexadecanoyl, iso-C17) + Diphosphate in the cytosol. isoheptadecanoyl-phosphatidate cytidylyltransferase (EC 2.7.7.41), encoded by CPHAMN1_RS02020.
- CDP-1,2-diisoheptadecanoylglycerol (15-methyl-hexadecanoyl, iso-C17) + Glycerol 3-phosphate -> CMP + H+ + Phosphatidylglycerophosphate (15-methyl-hexadecanoyl, iso-C17) in the cytosol. isoheptadecanoyl-CDPdiacylglycerolsn-glycerol-3-phosphate 3-phosphatidyltransferase (EC 2.7.8.5), encoded by CPHAMN1_RS02755 or CPHAMN1_RS09125.
- H2O + Phosphatidylglycerophosphate (15-methyl-hexadecanoyl, iso-C17) -> Phosphatidylglycerol (15-methyl-hexadecanoyl, iso-C17) + phosphate in the cytosol. isoheptadecanoyl-Phosphatidylglycerophosphate phosphohydrolase (EC 3.1.3.27), encoded by CPHAMN1_RS09120 or CPHAMN1_RS08920.
- CDP-1,2-diisoheptadecanoylglycerol (15-methyl-hexadecanoyl, iso-C17) + L-serine -> CMP + H+ + Phosphatidylserine (15-methyl-hexadecanoyl, iso-C17) in the cytosol. isoheptadecanoyl-CDPdiacylglycerol-serine O-phosphatidyltransferase (EC 2.7.8.8), encoded by CPHAMN1_RS05005.
- H+ + Phosphatidylserine (15-methyl-hexadecanoyl, iso-C17) -> CO2 + Phosphatidylethanolamine (15-methyl-hexadecanoyl, iso-C17) in the cytosol. isoheptadecanoyl-phosphatidylserine decarboxylase (EC 4.1.1.65), encoded by CPHAMN1_RS02995 or CPHAMN1_RS07665 or CPHAMN1_RS06290.
- Glycerol 3-phosphate + NAD+ <-> Dihydroxyacetone phosphate + H+ + NADH in the cytosol. Glycerol-3-Phosphate Dehydrogenase (NAD) (EC 1.1.1.94), encoded by CPHAMN1_RS12070.
- Dihydroxyacetone phosphate + H2O -> glycerone + phosphate in the cytosol. Alkaline Phosphatase (EC 3.1.3.1), encoded by CPHAMN1_RS12860 or CPHAMN1_RS02595 or CPHAMN1_RS12220.
- Glycerol 3-phosphate + NADP+ -> Dihydroxyacetone phosphate + H+ + NADPH in the cytosol. glycerol-3-phosphate dehydrogenase (NADP) (EC 1.1.1.94), encoded by CPHAMN1_RS12070.
- CDP-1,2-dioctadecanoylglycerol + L-serine -> CMP + H+ + phosphatidylserine (dioctadecanoyl, n-C18:0) in the cytosol. Phosphatidylserine syntase (n-C18:0) (EC 2.7.8.8), encoded by CPHAMN1_RS05005.
- H+ + phosphatidylserine (dioctadecanoyl, n-C18:0) -> CO2 + phosphatidylethanolamine (dioctadecanoyl, n-C18:0) in the cytosol. Phosphatidylserine decarboxylase (n-C18:0) (EC 4.1.1.65), encoded by CPHAMN1_RS06290 or CPHAMN1_RS07665 or CPHAMN1_RS02995.
- sn-Glycero-3-phosphocholine + H2O -> Choline + Glycerol 3-phosphate + H+ in the cytosol. Glycerophosphodiester Phosphodiesterase (Glycerophosphocholine) (EC 3.1.4.2, 3.1.4.46), encoded by CPHAMN1_RS11760.
- 1-Acyl-sn-glycero-3-phosphoethanolamine (n-C12:0) + H2O -> laurate + sn-Glycero-3-phosphoethanolamine + H+ in the cytosol. Lysophospholipase L1 (2-acylglycerophosphoethanolamine, n-C12:0) (EC 3.1.1.5), encoded by CPHAMN1_RS05125.
- sn-Glycero-3-phosphoethanolamine + H2O -> Ethanolamine + Glycerol 3-phosphate + H+ in the cytosol. Glycerophosphodiester phosphodiesterase (Glycerophosphoethanolamine) (EC 3.1.4.46), encoded by CPHAMN1_RS11760.
- 1-Acyl-sn-glycero-3-phosphoethanolamine (n-C14:0) + H2O -> sn-Glycero-3-phosphoethanolamine + H+ + tetradecanoate (n-C14:0) in the cytosol. Lysophospholipase L1 (2-acylglycerophosphoethanolamine, n-C14:0) (EC 3.1.1.5), encoded by CPHAMN1_RS05125.
- 1-Acyl-sn-glycero-3-phosphoethanolamine (n-C14:1) + H2O -> sn-Glycero-3-phosphoethanolamine + H+ + tetradecenoate (n-C14:1) in the cytosol. Lysophospholipase L1 (2-acylglycerophosphoethanolamine, n-C14:1) (EC 3.1.1.5), encoded by CPHAMN1_RS05125.
- 1-Acyl-sn-glycero-3-phosphoethanolamine (n-C16:0) + H2O -> sn-Glycero-3-phosphoethanolamine + H+ + Hexadecanoate (n-C16:0) in the cytosol. Lysophospholipase L1 (2-acylglycerophosphoethanolamine, n-C16:0) (EC 3.1.1.5), encoded by CPHAMN1_RS05125.
- 1-Acyl-sn-glycero-3-phosphoethanolamine (n-C16:1) + H2O -> sn-Glycero-3-phosphoethanolamine + H+ + Hexadecenoate (n-C16:1) in the cytosol. Lysophospholipase L1 (2-acylglycerophosphoethanolamine, n-C16:1) (EC 3.1.1.5), encoded by CPHAMN1_RS05125.
- 1-Acyl-sn-glycero-3-phosphoethanolamine (n-C18:0) + H2O -> sn-Glycero-3-phosphoethanolamine + H+ + octadecanoate (n-C18:0) in the cytosol. Lysophospholipase L1 (2-acylglycerophosphoethanolamine, n-C18:0) (EC 3.1.1.5), encoded by CPHAMN1_RS05125.
- 1-Acyl-sn-glycero-3-phosphoethanolamine (n-C18:1) + H2O -> sn-Glycero-3-phosphoethanolamine + H+ + octadecenoate (n-C18:1) in the cytosol. Lysophospholipase L1 (2-acylglycerophosphoethanolamine, n-C18:1) (EC 3.1.1.5), encoded by CPHAMN1_RS05125.
- 1-Acyl-sn-glycero-3-phosphoglycerol (n-C12:0) + H2O -> laurate + Glycerophosphoglycerol + H+ in the cytosol. Lysophospholipase L1 (2-acylglycerophosphoglycerol, n-C12:0) (EC 3.1.1.5), encoded by CPHAMN1_RS05125.
- Glycerophosphoglycerol + H2O -> Glycerol 3-phosphate + Glycerol + H+ in the cytosol. Glycerophosphodiester phosphodiesterase (Glycerophosphoglycerol) (EC 3.1.4.46), encoded by CPHAMN1_RS11760.
- 1-Acyl-sn-glycero-3-phosphoglycerol (n-C14:0) + H2O -> Glycerophosphoglycerol + H+ + tetradecanoate (n-C14:0) in the cytosol. Lysophospholipase L1 (2-acylglycerophosphoglycerol, n-C14:0) (EC 3.1.1.5), encoded by CPHAMN1_RS05125.
- 1-Acyl-sn-glycero-3-phosphoglycerol (n-C14:1) + H2O -> Glycerophosphoglycerol + H+ + tetradecenoate (n-C14:1) in the cytosol. Lysophospholipase L1 (2-acylglycerophosphoglycerol, n-C14:1) (EC 3.1.1.5), encoded by CPHAMN1_RS05125.
- 1-Acyl-sn-glycero-3-phosphoglycerol (n-C16:0) + H2O -> Glycerophosphoglycerol + H+ + Hexadecanoate (n-C16:0) in the cytosol. Lysophospholipase L1 (2-acylglycerophosphoglycerol, n-C16:0) (EC 3.1.1.5), encoded by CPHAMN1_RS05125.
- 1-Acyl-sn-glycero-3-phosphoglycerol (n-C16:1) + H2O -> Glycerophosphoglycerol + H+ + Hexadecenoate (n-C16:1) in the cytosol. Lysophospholipase L1 (2-acylglycerophosphoglycerol, n-C16:1) (EC 3.1.1.5), encoded by CPHAMN1_RS05125.
- 1-Acyl-sn-glycero-3-phosphoglycerol (n-C18:0) + H2O -> Glycerophosphoglycerol + H+ + octadecanoate (n-C18:0) in the cytosol. Lysophospholipase L1 (2-acylglycerophosphoglycerol, n-C18:0) (EC 3.1.1.5), encoded by CPHAMN1_RS05125.
- 1-Acyl-sn-glycero-3-phosphoglycerol (n-C18:1) + H2O -> Glycerophosphoglycerol + H+ + octadecenoate (n-C18:1) in the cytosol. Lysophospholipase L1 (2-acylglycerophosphoglycerol, n-C18:1) (EC 3.1.1.5), encoded by CPHAMN1_RS05125.
- 2-dodecanoyl-sn-glycerol 3-phosphate + H2O -> laurate + Glycerol 3-phosphate + 2 H+ in the cytosol. Lysophospholipase L2 (2-acylglycerophosphotidate, n-C12:0) (EC 3.1.1.5), encoded by CPHAMN1_RS05125.
- 2-tetradecanoyl-sn-glycerol 3-phosphate + H2O -> Glycerol 3-phosphate + 2 H+ + tetradecanoate (n-C14:0) in the cytosol. Lysophospholipase L2 (2-acylglycerophosphotidate, n-C14:0) (EC 3.1.1.5), encoded by CPHAMN1_RS05125.
- 2-tetradec-7-enoyl-sn-glycerol 3-phosphate + H2O -> Glycerol 3-phosphate + 2 H+ + tetradecenoate (n-C14:1) in the cytosol. Lysophospholipase L2 (2-acylglycerophosphotidate, n-C14:1) (EC 3.1.1.5), encoded by CPHAMN1_RS05125.
- 2-hexadecanoyl-sn-glycerol 3-phosphate + H2O -> Glycerol 3-phosphate + 2 H+ + Hexadecanoate (n-C16:0) in the cytosol. Lysophospholipase L2 (2-acylglycerophosphotidate, n-C16:0) (EC 3.1.1.5), encoded by CPHAMN1_RS05125.
- 2-hexadec-9-enoyl-sn-glycerol 3-phosphate + H2O -> Glycerol 3-phosphate + 2 H+ + Hexadecenoate (n-C16:1) in the cytosol. Lysophospholipase L2 (2-acylglycerophosphotidate, n-C16:1) (EC 3.1.1.5), encoded by CPHAMN1_RS05125.
- 2-octadecanoyl-sn-glycerol 3-phosphate + H2O -> Glycerol 3-phosphate + 2 H+ + octadecanoate (n-C18:0) in the cytosol. Lysophospholipase L2 (2-acylglycerophosphotidate, n-C18:0) (EC 3.1.1.5), encoded by CPHAMN1_RS05125.
- 2-octadec-11-enoyl-sn-glycerol 3-phosphate + H2O -> Glycerol 3-phosphate + 2 H+ + octadecenoate (n-C18:1) in the cytosol. Lysophospholipase L2 (2-acylglycerophosphotidate, n-C18:1) (EC 3.1.1.5), encoded by CPHAMN1_RS05125.
- 2-Acyl-sn-glycero-3-phosphoethanolamine (n-C12:0) + H2O -> laurate + sn-Glycero-3-phosphoethanolamine + H+ in the cytosol. Lysophospholipase L2 (2-acylglycerophosphoethanolamine, n-C12:0) (EC 3.1.1.5), encoded by CPHAMN1_RS05125.
- 2-Acyl-sn-glycero-3-phosphoethanolamine (n-C14:0) + H2O -> sn-Glycero-3-phosphoethanolamine + H+ + tetradecanoate (n-C14:0) in the cytosol. Lysophospholipase L2 (2-acylglycerophosphoethanolamine, n-C14:0) (EC 3.1.1.5), encoded by CPHAMN1_RS05125.
- 2-Acyl-sn-glycero-3-phosphoethanolamine (n-C14:1) + H2O -> sn-Glycero-3-phosphoethanolamine + H+ + tetradecenoate (n-C14:1) in the cytosol. Lysophospholipase L2 (2-acylglycerophosphoethanolamine, n-C14:1) (EC 3.1.1.5), encoded by CPHAMN1_RS05125.
- 2-Acyl-sn-glycero-3-phosphoethanolamine (n-C16:0) + H2O -> sn-Glycero-3-phosphoethanolamine + H+ + Hexadecanoate (n-C16:0) in the cytosol. Lysophospholipase L2 (2-acylglycerophosphoethanolamine, n-C16:0) (EC 3.1.1.5), encoded by CPHAMN1_RS05125.
- 2-Acyl-sn-glycero-3-phosphoethanolamine (n-C16:1) + H2O -> sn-Glycero-3-phosphoethanolamine + H+ + Hexadecenoate (n-C16:1) in the cytosol. Lysophospholipase L2 (2-acylglycerophosphoethanolamine, n-C16:1) (EC 3.1.1.5), encoded by CPHAMN1_RS05125.
- 2-Acyl-sn-glycero-3-phosphoethanolamine (n-C18:0) + H2O -> sn-Glycero-3-phosphoethanolamine + H+ + octadecanoate (n-C18:0) in the cytosol. Lysophospholipase L2 (2-acylglycerophosphoethanolamine, n-C18:0) (EC 3.1.1.5), encoded by CPHAMN1_RS05125.
- 2-Acyl-sn-glycero-3-phosphoethanolamine (n-C18:1) + H2O -> sn-Glycero-3-phosphoethanolamine + H+ + octadecenoate (n-C18:1) in the cytosol. Lysophospholipase L2 (2-acylglycerophosphoethanolamine, n-C18:1) (EC 3.1.1.5), encoded by CPHAMN1_RS05125.
- 2-Acyl-sn-glycero-3-phosphoglycerol (n-C12:0) + H2O -> laurate + Glycerophosphoglycerol + H+ in the cytosol. Lysophospholipase L2 (2-acylglycerophosphoglycerol, n-C12:0) (EC 3.1.1.5), encoded by CPHAMN1_RS05125.
- 2-Acyl-sn-glycero-3-phosphoglycerol (n-C14:0) + H2O -> Glycerophosphoglycerol + H+ + tetradecanoate (n-C14:0) in the cytosol. Lysophospholipase L2 (2-acylglycerophosphoglycerol, n-C14:0) (EC 3.1.1.5), encoded by CPHAMN1_RS05125.
- 2-Acyl-sn-glycero-3-phosphoglycerol (n-C14:1) + H2O -> Glycerophosphoglycerol + H+ + tetradecenoate (n-C14:1) in the cytosol. Lysophospholipase L2 (2-acylglycerophosphoglycerol, n-C14:1) (EC 3.1.1.5), encoded by CPHAMN1_RS05125.
- 2-Acyl-sn-glycero-3-phosphoglycerol (n-C16:0) + H2O -> Glycerophosphoglycerol + H+ + Hexadecanoate (n-C16:0) in the cytosol. Lysophospholipase L2 (2-acylglycerophosphoglycerol, n-C16:0) (EC 3.1.1.5), encoded by CPHAMN1_RS05125.
- 2-Acyl-sn-glycero-3-phosphoglycerol (n-C16:1) + H2O -> Glycerophosphoglycerol + H+ + Hexadecenoate (n-C16:1) in the cytosol. Lysophospholipase L2 (2-acylglycerophosphoglycerol, n-C16:1) (EC 3.1.1.5), encoded by CPHAMN1_RS05125.
- 2-Acyl-sn-glycero-3-phosphoglycerol (n-C18:0) + H2O -> Glycerophosphoglycerol + H+ + octadecanoate (n-C18:0) in the cytosol. Lysophospholipase L2 (2-acylglycerophosphoglycerol, n-C18:0) (EC 3.1.1.5), encoded by CPHAMN1_RS05125.
- 2-Acyl-sn-glycero-3-phosphoglycerol (n-C18:1) + H2O -> Glycerophosphoglycerol + H+ + octadecenoate (n-C18:1) in the cytosol. Lysophospholipase L2 (2-acylglycerophosphoglycerol, n-C18:1) (EC 3.1.1.5), encoded by CPHAMN1_RS05125.